Organism: Lodderomyces parapsilosis CDC317. Proteins placed by automatic annotation (unreviewed entries).

Sub-pathway: sulfite from sulfate
Step 1 of 3: sulfate adenylyltransferase (EC 2.7.7.4). Genes: MET3 (CPAR2_203530, G8BFS6)
  sulfate + ATP + H(+) = adenosine 5'-phosphosulfate + diphosphate [RHEA:18133]
Step 2 of 3: adenylyl-sulfate kinase (EC 2.7.1.25). Genes: CPAR2_304080 (G8B9W7)
  adenosine 5'-phosphosulfate + ATP = 3'-phosphoadenylyl sulfate + ADP + H(+) [RHEA:24152]

Pathway: hydrogen sulfide biosynthesis (sulfur metabolism) in Lodderomyces parapsilosis CDC317.
